# O-Antigen repeat unit biosynthesis - Sporosarcina ureae
KEGG pathway sure00542
Organism: Sporosarcina ureae (Prokaryotes > Bacteria > Bacilli > Sporosarcina)
Derived from the reference map by orthology, which does not show that the pathway is active here.
Only part of this genome's gene assignments is listed here.
Class: Metabolism > Glycan biosynthesis and metabolism

O-antigen is a repetitive glycan polymer synthesized as the most variable part in the lipopolysaccharide (LPS) biosynthesis (map00541). Structural diversity of O-antigen repeat units results from genetic diversity as summarized here for completely sequenced Escherichia coli genomes, many of which are for pathogenic strains.

Genes:
SporoP32a_13305: undecaprenyl-phosphate alpha-N-acetylglucosaminyl 1-phosphate transferase [K02851; EC 2.7.8.33, 2.7.8.35]
